(R)-pantothenate biosynthesis in Luteitalea pratensis

Class: Cofactor biosynthesis. Proteins placed by automatic annotation (unreviewed entries).

Sub-pathway: (R)-pantoate from 3-methyl-2-oxobutanoate
Step 2 of 2: 2-dehydropantoate 2-reductase (EC 1.1.1.169). Genes: LuPra_06050 (A0A143PX22)
  (R)-pantoate + NADP(+) = 2-dehydropantoate + NADPH + H(+) [RHEA:16233]
